684066.8 (emmamglass/ProbioticsAndWomensHealth): Pantothenate and CoA biosynthesis
Organism: Streptococcus lactarius
13 reactions and 12 genes.
The model file names no subsystems; reactions are grouped by the subsystem or pathway that their identifiers have in BiGG, VMH, KEGG or MetaCyc, so a group may be only a fragment of its pathway.
Identifiers like scp:HMPREF0833_11916 are KEGG genes, often of other species, which seem to stand in for this genome's matching genes.

1. Acetolactate Synthase, EC 2.2.1.6
   2 Pyruvate + H+ => ALCTT + CO2  (cytosol)
   Genes: scp:HMPREF0833_11916 or scp:HMPREF0833_11917

2. 2,3-Dihydroxy-3-Methylbutanoate:Nadp+ Oxidoreductase (Isomerizing), EC 1.1.1.86
   NADPH + H+ + ALCTT <=> NADP + 2,3-Dihydroxy-isovalerate  (cytosol)
   Genes: scf:Spaf_0511

3. 2,3-Dihydroxy-3-methylbutanoate hydro-lyase, EC 4.2.1.9
   2,3-Dihydroxy-isovalerate => H2O + 3-Methyl-2-oxobutanoate  (cytosol)
   Genes: scp:HMPREF0833_11566 or scf:Spaf_1027

4. (R)-Pantoate:NADP+ 2-oxidoreductase, EC 1.1.1.169
   Pantoate + NADP <=> 2-Dehydropantoate + NADPH + H+  (cytosol)
   Genes: fsi:Flexsi_1853

5. ATP:pantothenate 4'-phosphotransferase, EC 2.7.1.33, 2.7.1.34
   Pantetheine + ATP <=> Phosphopantetheine + ADP + H+  (cytosol)
   Genes: scp:HMPREF0833_10660

6. Pantetheine-Phosphate Adenylyltransferase, EC 2.7.7.3
   ATP + Phosphopantetheine => PPi + Dephospho-CoA  (cytosol)
   Genes: scf:Spaf_0566

7. Dephospho-Coa Kinase, EC 2.7.1.24
   Dephospho-CoA + ATP => ADP + CoA + H+  (cytosol)
   Genes: scp:HMPREF0833_10925

8. ATP:pantothenate 4'-phosphotransferase, EC 2.7.1.33
   N-Pantothenoylcysteine + ATP <=> ADP + H+ + (R)-4'-Phosphopantothenoyl-L-cysteine  (cytosol)
   Genes: scp:HMPREF0833_10660

9. N-[(R)-4'-Phosphopantothenoyl]-L-cysteine carboxy-lyase, EC 4.1.1.36
   (R)-4'-Phosphopantothenoyl-L-cysteine + H+ => Phosphopantetheine + CO2  (cytosol)
   Genes: scf:Spaf_1000

10. CoA:apo-[acyl-carrier-protein] pantetheinephosphotransferase, EC 2.7.8.-, 2.7.8.7
   apo-ACP + CoA <=> Adenosine 3-5-bisphosphate + ACP  (cytosol)
   Genes: scp:HMPREF0833_11103

11. ATP:pantothenate 4-phosphotransferase
   H2O [cytosol] + ATP [cytosol] + PAN [extracellular] => ADP [cytosol] + Phosphate [cytosol] + H+ [cytosol] + PAN [cytosol]

12. ATP:pantothenate 4'-phosphotransferase, EC 2.7.1.33
   PAN + ATP <=> 4-phosphopantothenate + ADP + H+  (cytosol)
   Genes: scp:HMPREF0833_10660

13. (R)-4'-Phosphopantothenate:L-Cysteine Ligase, EC 6.3.2.5
   4-phosphopantothenate + CTP + L-Cysteine => PPi + CMP + 2 H+ + (R)-4'-Phosphopantothenoyl-L-cysteine  (cytosol)
   Genes: scp:HMPREF0833_10460

Genes: scp:HMPREF0833_11916, scp:HMPREF0833_11917, scp:HMPREF0833_11566, scf:Spaf_1027, scf:Spaf_1000, fsi:Flexsi_1853, scp:HMPREF0833_10925, scp:HMPREF0833_10660, scp:HMPREF0833_10460, scf:Spaf_0511, scp:HMPREF0833_11103, scf:Spaf_0566